# Vitamin B6 metabolism - Brachyspira hyodysenteriae ATCC 27164
KEGG pathway bhd00750
Organism: Brachyspira hyodysenteriae ATCC 27164 (Prokaryotes > Bacteria > Spirochaetota > Brachyspira)
Derived from the reference map by orthology, which does not show that the pathway is active here.
Class: Metabolism > Metabolism of cofactors and vitamins

Reactions:
O-Phospho-4-hydroxy-L-threonine => 4-Hydroxy-L-threonine. O-Phospho-4-hydroxy-L-threonine + H2O <=> 4-Hydroxy-L-threonine + Orthophosphate (R05086, EC 4.2.3.1). Catalysed by threonine synthase: BHYOB78_13160.
Pyridoxal => Pyridoxal phosphate. ATP + Pyridoxal <=> ADP + Pyridoxal phosphate (R00174, EC 2.7.1.35). Catalysed by pyridoxine kinase: BHYOB78_01840.
Pyridoxine => Pyridoxine phosphate. ATP + Pyridoxine <=> ADP + Pyridoxine phosphate (R01909, EC 2.7.1.35). Catalysed by pyridoxine kinase: BHYOB78_01840.
Pyridoxamine => Pyridoxamine phosphate. ATP + Pyridoxamine <=> ADP + Pyridoxamine phosphate (R02493, EC 2.7.1.35). Catalysed by pyridoxine kinase: BHYOB78_01840.
